Galactose metabolism - Ruminococcus torques
KEGG pathway rto00052
Organism: Ruminococcus torques (Prokaryotes > Bacteria > Clostridia > Mediterraneibacter)
Genes are placed on KEGG's reference pathway by orthology. The organism may not use every step.
Class: Metabolism > Carbohydrate metabolism

Galactose degradation, Leloir pathway, galactose => alpha-D-glucose-1P (module M00632, complete in this genome):
1. D-Galactose <=> alpha-D-Galactose (R10619, EC 5.1.3.3). Catalysed by aldose 1-epimerase: RTO_26970.
2. alpha-D-Galactose => alpha-D-Galactose 1-phosphate. ATP + alpha-D-Galactose <=> ADP + alpha-D-Galactose 1-phosphate (R01092, EC 2.7.1.6). Catalysed by galactokinase: RTO_17780.
3. alpha-D-Galactose 1-phosphate + UDP-glucose <=> UDP-alpha-D-galactose + D-Glucose 1-phosphate. UDP-glucose + alpha-D-Galactose 1-phosphate <=> D-Glucose 1-phosphate + UDP-alpha-D-galactose (R00955, EC 2.7.7.12). Catalysed by UDPglucose--hexose-1-phosphate uridylyltransferase: RTO_17770.
4. UDP-alpha-D-galactose <=> UDP-glucose. UDP-glucose <=> UDP-alpha-D-galactose (R00291, EC 5.1.3.2). Catalysed by UDP-glucose 4-epimerase: RTO_26890.

Further reactions:
  UDP-alpha-D-galactose <=> UDP-alpha-D-galactofuranose (R00505, EC 5.4.99.9). Catalysed by UDP-galactopyranose mutase: RTO_22190.
  D-Tagatose 6-phosphate <=> D-Tagatose 1,6-bisphosphate. D-Tagatose 6-phosphate + ATP <=> D-Tagatose 1,6-bisphosphate + ADP (R03236, EC 2.7.1.11, 2.7.1.144). Catalysed by 6-phosphofructokinase 1: RTO_23100; tagatose 6-phosphate kinase: RTO_08800; ATP-dependent phosphofructokinase / diphosphate-dependent phosphofructokinase: RTO_02210, RTO_06820.
  D-Tagatose 1,6-bisphosphate <=> Glycerone phosphate + D-Glyceraldehyde 3-phosphate (R01069, EC 4.1.2.40). Catalysed by tagatose 1,6-diphosphate aldolase GatY/KbaY: RTO_08840.
  D-Tagatose 6-phosphate <=> D-Tagatose 1,6-bisphosphate. CTP + D-Tagatose 6-phosphate <=> CDP + D-Tagatose 1,6-bisphosphate (R03237, EC 2.7.1.11). Catalysed by 6-phosphofructokinase 1: RTO_23100.
  D-Tagatose 6-phosphate <=> D-Tagatose 1,6-bisphosphate. UTP + D-Tagatose 6-phosphate <=> UDP + D-Tagatose 1,6-bisphosphate (R03238, EC 2.7.1.11). Catalysed by 6-phosphofructokinase 1: RTO_23100.
  D-Tagatose 6-phosphate <=> D-Tagatose 1,6-bisphosphate. ITP + D-Tagatose 6-phosphate <=> IDP + D-Tagatose 1,6-bisphosphate (R03239, EC 2.7.1.11). Catalysed by 6-phosphofructokinase 1: RTO_23100.
  Lactose => alpha-D-Glucose + D-Galactose. Lactose + H2O <=> alpha-D-Glucose + D-Galactose (R01678, EC 3.2.1.23). Catalysed by beta-galactosidase: RTO_20760, RTO_24980.
  alpha-D-Glucose <=> alpha-D-Glucose 6-phosphate. ATP + alpha-D-Glucose <=> ADP + alpha-D-Glucose 6-phosphate (R01786, EC 2.7.1.2). Catalysed by glucokinase: RTO_25380.
  Galactan => D-Galactose. Galactan + H2O <=> D-Galactose + Galactan (R01105, EC 3.2.1.23). Catalysed by beta-galactosidase: RTO_20760, RTO_24980.
  alpha-D-Galactosyl-(1->3)-1D-myo-inositol <=> D-Galactose + myo-Inositol. alpha-D-Galactosyl-(1->3)-1D-myo-inositol + H2O <=> myo-Inositol + D-Galactose (R01194, EC 3.2.1.22). Catalysed by alpha-galactosidase: RTO_02770, RTO_13840, RTO_25230.
  Raffinose => Sucrose. Raffinose + H2O <=> D-Galactose + Sucrose (R01103, EC 3.2.1.22). Catalysed by alpha-galactosidase: RTO_02770, RTO_13840, RTO_25230.
  Sucrose => D-Glucose + D-Fructose. Sucrose + H2O <=> D-Fructose + D-Glucose (R00801, EC 3.2.1.10, 3.2.1.20, 3.2.1.26). Catalysed by oligo-1,6-glucosidase: RTO_02700, RTO_06750, RTO_32330; alpha-glucosidase: RTO_02710; beta-fructofuranosidase: RTO_01630, RTO_06850, RTO_23640.
  Raffinose => Melibiose. Raffinose + H2O <=> Melibiose + D-Fructose (R02410, EC 3.2.1.26). Catalysed by beta-fructofuranosidase: RTO_01630, RTO_06850, RTO_23640.
  Melibiose => D-Galactose + D-Glucose. Melibiose + H2O <=> D-Galactose + D-Glucose (R01101, EC 3.2.1.22). Catalysed by alpha-galactosidase: RTO_02770, RTO_13840, RTO_25230.
  Stachyose => D-Galactose + Raffinose. Stachyose + H2O <=> Raffinose + D-Galactose (R03634, EC 3.2.1.22). Catalysed by alpha-galactosidase: RTO_02770, RTO_13840, RTO_25230.
  Stachyose => D-Gal alpha 1->6D-Gal alpha 1->6D-Glucose. Stachyose + H2O <=> D-Gal alpha 1->6D-Gal alpha 1->6D-Glucose + D-Fructose (R03635, EC 3.2.1.26). Catalysed by beta-fructofuranosidase: RTO_01630, RTO_06850, RTO_23640.
  D-Gal alpha 1->6D-Gal alpha 1->6D-Glucose => Melibiose + D-Galactose. D-Gal alpha 1->6D-Gal alpha 1->6D-Glucose + H2O <=> D-Galactose + Melibiose (R05549, EC 3.2.1.22). Catalysed by alpha-galactosidase: RTO_02770, RTO_13840, RTO_25230.
  D-Glucose 1-phosphate <=> alpha-D-Glucose 6-phosphate (R00959, EC 5.4.2.2). Catalysed by phosphoglucomutase: RTO_29940.
  3-beta-D-Galactosyl-sn-glycerol <=> Glycerol + D-Galactose. 3-beta-D-Galactosyl-sn-glycerol + H2O <=> D-Galactose + Glycerol (R01104, EC 3.2.1.22). Catalysed by alpha-galactosidase: RTO_02770, RTO_13840, RTO_25230.
  Epimelibiose <=> D-Mannose + D-Galactose. Epimelibiose + H2O <=> D-Mannose + D-Galactose (R01329, EC 3.2.1.22). Catalysed by alpha-galactosidase: RTO_02770, RTO_13840, RTO_25230.
  Melibiitol <=> D-Sorbitol + D-Galactose. Melibiitol + H2O <=> D-Sorbitol + D-Galactose (R02926, EC 3.2.1.22). Catalysed by alpha-galactosidase: RTO_02770, RTO_13840, RTO_25230.

Modules complete in this genome:
  Galactose degradation, Leloir pathway, galactose => alpha-D-glucose-1P (M00632)
  UDP-Gal biosynthesis, Gal => UDP-Gal (M00554)
  UDP-Galf biosynthesis, UDP-Glc => UDP-Galf (M01004)
